Carbohydrate-active enzymes of one genome, by CAZy family (locus or protein name [GenBank protein]).
Glycoside Hydrolases (GH) in 2 proteins

GH24
  VR7_gp130 (E) [ADR32505.1]
  VR7_gp165 (5) [ADR32540.1]

Together, these records describe Escherichia phage vB_EcoM_VR7.